Biotin metabolism - Taylorella equigenitalis 14/56
KEGG pathway teg00780
Organism: Taylorella equigenitalis 14/56 (Prokaryotes > Bacteria > Betaproteobacteria > Taylorella)
Genes are placed on KEGG's reference pathway by orthology. The organism may not use every step.
Class: Metabolism > Metabolism of cofactors and vitamins

Pimeloyl-ACP biosynthesis, BioC-BioH pathway, malonyl-ACP => pimeloyl-ACP (module M00572, complete in this genome)
(1) Malonyl-[acyl-carrier protein] => Malonyl-[acp] methyl ester. S-Adenosyl-L-methionine + Malonyl-[acyl-carrier protein] <=> S-Adenosyl-L-homocysteine + Malonyl-[acp] methyl ester (R09543, EC 2.1.1.197). Catalysed by malonyl-CoA O-methyltransferase: KUK_0984, KUK_1091.
(2) Malonyl-[acp] methyl ester => 3-Ketoglutaryl-[acp] methyl ester. Malonyl-[acp] methyl ester + Malonyl-[acyl-carrier protein] <=> 3-Ketoglutaryl-[acp] methyl ester + CO2 + Acyl-carrier protein (R10115, EC 2.3.1.179). Catalysed by 3-oxoacyl-[acyl-carrier-protein] synthase II: fabF (KUK_0053).
(3) 3-Ketoglutaryl-[acp] methyl ester => 3-Hydroxyglutaryl-[acp] methyl ester. 3-Ketoglutaryl-[acp] methyl ester + NADPH + H+ <=> 3-Hydroxyglutaryl-[acp] methyl ester + NADP+ (R10116, EC 1.1.1.100). Catalysed by 3-oxoacyl-[acyl-carrier protein] reductase: fabG (KUK_0055).
(4) 3-Hydroxyglutaryl-[acp] methyl ester => Enoylglutaryl-[acp] methyl ester. 3-Hydroxyglutaryl-[acp] methyl ester <=> Enoylglutaryl-[acp] methyl ester + H2O (R10117, EC 4.2.1.59). Catalysed by 3-hydroxyacyl-[acyl-carrier-protein] dehydratase: fabZ (KUK_0643).
(5) Enoylglutaryl-[acp] methyl ester => Glutaryl-[acp] methyl ester. Enoylglutaryl-[acp] methyl ester + NADPH + H+ <=> Glutaryl-[acp] methyl ester + NADP+ (R10118, EC 1.3.1.10). Catalysed by enoyl-[acyl-carrier protein] reductase I: envM (KUK_0961).
(6) Glutaryl-[acp] methyl ester => 3-Ketopimeloyl-[acp] methyl ester. Glutaryl-[acp] methyl ester + Malonyl-[acyl-carrier protein] <=> 3-Ketopimeloyl-[acp] methyl ester + CO2 + Acyl-carrier protein (R10119, EC 2.3.1.179). Catalysed by 3-oxoacyl-[acyl-carrier-protein] synthase II: fabF.
(7) 3-Ketopimeloyl-[acp] methyl ester => 3-Hydroxypimeloyl-[acp] methyl ester. 3-Ketopimeloyl-[acp] methyl ester + NADPH + H+ <=> 3-Hydroxypimeloyl-[acp] methyl ester + NADP+ (R10120, EC 1.1.1.100). Catalysed by 3-oxoacyl-[acyl-carrier protein] reductase: fabG.
(8) 3-Hydroxypimeloyl-[acp] methyl ester => Enoylpimeloyl-[acp] methyl ester. 3-Hydroxypimeloyl-[acp] methyl ester <=> Enoylpimeloyl-[acp] methyl ester + H2O (R10121, EC 4.2.1.59). Catalysed by 3-hydroxyacyl-[acyl-carrier-protein] dehydratase: fabZ.
(9) Enoylpimeloyl-[acp] methyl ester => Pimeloyl-[acyl-carrier protein] methyl ester. Enoylpimeloyl-[acp] methyl ester + NADPH + H+ <=> Pimeloyl-[acyl-carrier protein] methyl ester + NADP+ (R10122, EC 1.3.1.10). Catalysed by enoyl-[acyl-carrier protein] reductase I: envM.
(10) Pimeloyl-[acyl-carrier protein] methyl ester => Pimeloyl-[acyl-carrier protein]. Pimeloyl-[acyl-carrier protein] methyl ester + H2O <=> Pimeloyl-[acyl-carrier protein] + Methanol (R09725, EC 3.1.1.85). Catalysed by pimeloyl-[acyl-carrier protein] methyl ester esterase: KUK_0985.

Biotin biosynthesis, pimeloyl-ACP/CoA => biotin (module M00123, complete in this genome)
(1) Pimeloyl-[acyl-carrier protein] => 8-Amino-7-oxononanoate. Pimeloyl-[acyl-carrier protein] + L-Alanine <=> 8-Amino-7-oxononanoate + Acyl-carrier protein + CO2 (R10124, EC 2.3.1.47). Catalysed by 8-amino-7-oxononanoate synthase: bioF (KUK_0986).
(2) New starting compound: Pimeloyl-CoA => 8-Amino-7-oxononanoate. Pimeloyl-CoA + L-Alanine <=> 8-Amino-7-oxononanoate + CoA + CO2 (R03210, EC 2.3.1.47). Catalysed by 8-amino-7-oxononanoate synthase: bioF.
(3) 8-Amino-7-oxononanoate => 7,8-Diaminononanoate. S-Adenosyl-L-methionine + 8-Amino-7-oxononanoate <=> S-Adenosyl-4-methylthio-2-oxobutanoate + 7,8-Diaminononanoate (R03231, EC 2.6.1.62). Catalysed by adenosylmethionine---8-amino-7-oxononanoate aminotransferase: KUK_0987.
(4) 7,8-Diaminononanoate => Dethiobiotin. ATP + 7,8-Diaminononanoate + CO2 <=> ADP + Orthophosphate + Dethiobiotin (R03182, EC 6.3.3.3). Catalysed by dethiobiotin synthetase: KUK_0983.
(5) Dethiobiotin => Biotin. Dethiobiotin + Sulfur donor + 2 S-Adenosyl-L-methionine + 2 e- + 2 H+ <=> Biotin + 2 L-Methionine + 2 5'-Deoxyadenosine (R01078, EC 2.8.1.6). Catalysed by biotin synthase: bioB (KUK_0965).

Further reactions
  8-Amino-7-(carboxyamino)nonanoate => Dethiobiotin. 8-Amino-7-(carboxyamino)nonanoate + ATP <=> Dethiobiotin + ADP + Orthophosphate (R12934, EC 6.3.3.3). Catalysed by dethiobiotin synthetase: KUK_0983.
  Biotin => Biotinyl-5'-AMP. ATP + Biotin <=> Diphosphate + Biotinyl-5'-AMP (R01074, EC 6.3.4.15). Catalysed by BirA family transcriptional regulator, biotin operon repressor / biotin---[acetyl-CoA-carboxylase] ligase: birA (KUK_1064).
  Biotinyl-5'-AMP => Holo-[carboxylase]. Biotinyl-5'-AMP + Apo-[carboxylase] <=> AMP + Holo-[carboxylase] (R05145, EC 6.3.4.15). Catalysed by BirA family transcriptional regulator, biotin operon repressor / biotin---[acetyl-CoA-carboxylase] ligase: birA.

Modules complete in this genome
  Biotin biosynthesis, pimeloyl-ACP/CoA => biotin (M00123)
  Pimeloyl-ACP biosynthesis, BioC-BioH pathway, malonyl-ACP => pimeloyl-ACP (M00572)
